Pathway: Biosynthesis of vancomycin group antibiotics - Comamonas antarctica
KEGG pathway aant01055
Organism: Comamonas antarctica (Prokaryotes > Bacteria > Betaproteobacteria > Comamonas)
Projected from a reference pathway through KEGG orthologs, so not all of it need apply to this organism.
Class: Metabolism > Metabolism of terpenoids and polyketides

Reactions
  dTDP-glucose => dTDP-4-oxo-6-deoxy-D-glucose. dTDP-glucose <=> dTDP-4-oxo-6-deoxy-D-glucose + H2O (R06513, EC 4.2.1.46). Catalysed by dTDP-glucose 4,6-dehydratase: rfbB (HUK68_02005).
  (S)-4-Hydroxymandelate => 4-Hydroxyphenylglyoxylate. (S)-4-Hydroxymandelate + Oxygen <=> 4-Hydroxyphenylglyoxylate + Hydrogen peroxide (R06633, EC 1.1.3.46). Catalysed by 4-hydroxymandelate oxidase: HUK68_11660.
